Pathway: Taurine and hypotaurine metabolism - Prodigiosinella aquatilis
KEGG pathway prod00430
Organism: Prodigiosinella aquatilis (Prokaryotes > Bacteria > Enterobacteria > Prodigiosinella)
Genes are placed on KEGG's reference pathway by orthology. The organism may not use every step.
Class: Metabolism > Metabolism of other amino acids

Phosphate acetyltransferase-acetate kinase pathway, acetyl-CoA => acetate (module M00579, complete in this genome)
1) Acetyl-CoA <=> Acetyl phosphate. Acetyl-CoA + Orthophosphate <=> CoA + Acetyl phosphate (R00230, EC 2.3.1.8). Catalysed by phosphate acetyltransferase: pta (PCO85_15055).
2) Acetyl phosphate <=> Acetate. ATP + Acetate <=> ADP + Acetyl phosphate (R00315, EC 2.7.2.1). Catalysed by acetate kinase: ackA (PCO85_15050).

Further reactions
* L-Cysteate => Taurine. L-Cysteate <=> Taurine + CO2 (R01682, EC 4.1.1.15). Catalysed by glutamate decarboxylase: PCO85_04970.
* 2-Oxoglutarate + Taurine => L-Glutamate + Sulfoacetaldehyde. Taurine + 2-Oxoglutarate <=> Sulfoacetaldehyde + L-Glutamate (R01684, EC 2.6.1.55). Catalysed by taurine---2-oxoglutarate transaminase: PCO85_00675.
* Sulfoacetaldehyde => 2-Hydroxyethanesulfonate. Sulfoacetaldehyde + NADPH + H+ <=> 2-Hydroxyethanesulfonate + NADP+ (R02600, EC 1.1.1.313). Catalysed by sulfoacetaldehyde reductase: PCO85_00670.
* Taurine => 5-L-Glutamyl-taurine. (5-L-Glutamyl)-peptide + Taurine <=> Peptide + 5-L-Glutamyl-taurine (R01687, EC 2.3.2.2). Catalysed by gamma-glutamyltranspeptidase / glutathione hydrolase: ggt (PCO85_14740).
* 3-Sulfino-L-alanine => Hypotaurine. 3-Sulfino-L-alanine <=> Hypotaurine + CO2 (R02466, EC 4.1.1.15). Catalysed by glutamate decarboxylase: PCO85_04970.

Modules complete in this genome
* Phosphate acetyltransferase-acetate kinase pathway, acetyl-CoA => acetate (M00579)
